# Aminoacyl-tRNA biosynthesis - Streptomyces luteireticuli
KEGG pathway slua00970
Organism: Streptomyces luteireticuli (Prokaryotes > Bacteria > Actinomycetota > Streptomyces)
Genes are placed on KEGG's reference pathway by orthology. The organism may not use every step.
Class: Genetic Information Processing > Translation

[Reactions]
  L-Tyrosine => L-Tyrosyl-tRNA(Tyr). ATP + L-Tyrosine + tRNA(Tyr) <=> AMP + Diphosphate + L-Tyrosyl-tRNA(Tyr) (R02918, EC 6.1.1.1). Catalysed by tyrosyl-tRNA synthetase: tyrS (AB8735_09925).
  L-Alanine => L-Alanyl-tRNA. ATP + L-Alanine + tRNA(Ala) <=> AMP + Diphosphate + L-Alanyl-tRNA (R03038, EC 6.1.1.7). Catalysed by alanyl-tRNA synthetase: alaS (AB8735_08190).
  L-Arginine => L-Arginyl-tRNA(Arg). ATP + L-Arginine + tRNA(Arg) <=> AMP + Diphosphate + L-Arginyl-tRNA(Arg) (R03646, EC 6.1.1.19). Catalysed by arginyl-tRNA synthetase: argS (AB8735_18245), nrtL (AB8735_25500).
  L-Asparaginyl-tRNA(Asn) => L-Aspartyl-tRNA(Asn). L-Asparaginyl-tRNA(Asn) + L-Glutamate + Orthophosphate + ADP <=> L-Aspartyl-tRNA(Asn) + L-Glutamine + ATP + H2O (R04212, EC 6.3.5.6). Catalysed by aspartyl-tRNA(Asn)/glutamyl-tRNA(Gln) amidotransferase subunit A: AB8735_05765, gatA (AB8735_26335); aspartyl-tRNA(Asn)/glutamyl-tRNA(Gln) amidotransferase subunit B: gatB (AB8735_26345); aspartyl-tRNA(Asn)/glutamyl-tRNA(Gln) amidotransferase subunit C: gatC (AB8735_26330).
  L-Cysteine => L-Cysteinyl-tRNA(Cys). ATP + L-Cysteine + tRNA(Cys) <=> AMP + Diphosphate + L-Cysteinyl-tRNA(Cys) (R03650, EC 6.1.1.16). Catalysed by cysteinyl-tRNA synthetase: cysS (AB8735_21745).
  Glutaminyl-tRNA => L-Glutamyl-tRNA(Gln). Glutaminyl-tRNA + L-Glutamate + Orthophosphate + ADP <=> L-Glutamyl-tRNA(Gln) + L-Glutamine + ATP + H2O (R03905, EC 6.3.5.7). Catalysed by aspartyl-tRNA(Asn)/glutamyl-tRNA(Gln) amidotransferase subunit A: AB8735_05765, gatA; aspartyl-tRNA(Asn)/glutamyl-tRNA(Gln) amidotransferase subunit B: gatB; aspartyl-tRNA(Asn)/glutamyl-tRNA(Gln) amidotransferase subunit C: gatC.
  Glycine => Glycyl-tRNA(Gly). ATP + Glycine + tRNA(Gly) <=> AMP + Diphosphate + Glycyl-tRNA(Gly) (R03654, EC 6.1.1.14). Catalysed by glycyl-tRNA synthetase: AB8735_13845.
  L-Histidine => L-Histidyl-tRNA(His). ATP + L-Histidine + tRNA(His) <=> AMP + Diphosphate + L-Histidyl-tRNA(His) (R03655, EC 6.1.1.21). Catalysed by histidyl-tRNA synthetase: hisS (AB8735_08225).
  L-Isoleucine => L-Isoleucyl-tRNA(Ile). ATP + L-Isoleucine + tRNA(Ile) <=> AMP + Diphosphate + L-Isoleucyl-tRNA(Ile) (R03656, EC 6.1.1.5). Catalysed by isoleucyl-tRNA synthetase: ileS (AB8735_10965).
  L-Leucine => L-Leucyl-tRNA. ATP + L-Leucine + tRNA(Leu) <=> AMP + Diphosphate + L-Leucyl-tRNA (R03657, EC 6.1.1.4). Catalysed by leucyl-tRNA synthetase: AB8735_14080.
  L-Lysine => L-Lysyl-tRNA. ATP + L-Lysine + tRNA(Lys) <=> AMP + Diphosphate + L-Lysyl-tRNA (R03658, EC 6.1.1.6). Catalysed by lysyl-tRNA synthetase, class I: lysS (AB8735_18240); lysyl-tRNA synthetase, class II: AB8735_11410, AB8735_21005, lysX (AB8735_31920).
  L-Methionine => L-Methionyl-tRNA. ATP + L-Methionine + tRNA(Met) <=> AMP + Diphosphate + L-Methionyl-tRNA (R03659, EC 6.1.1.10). Catalysed by methionyl-tRNA synthetase: metG (AB8735_19045), AB8735_32180.
  L-Methionyl-tRNA + 10-Formyltetrahydrofolate <=> Tetrahydrofolate + N-Formylmethionyl-tRNA (R03940, EC 2.1.2.9). Catalysed by methionyl-tRNA formyltransferase: AB8735_05550, fmt (AB8735_08050).
  L-Phenylalanine => L-Phenylalanyl-tRNA(Phe). ATP + L-Phenylalanine + tRNA(Phe) <=> AMP + Diphosphate + L-Phenylalanyl-tRNA(Phe) (R03660, EC 6.1.1.20). Catalysed by phenylalanyl-tRNA synthetase alpha chain: pheS (AB8735_08790); phenylalanyl-tRNA synthetase beta chain: pheT (AB8735_08785).
  L-Proline => L-Prolyl-tRNA(Pro). ATP + L-Proline + tRNA(Pro) <=> AMP + Diphosphate + L-Prolyl-tRNA(Pro) (R03661, EC 6.1.1.15). Catalysed by prolyl-tRNA synthetase: proS (AB8735_26930), AB8735_27230.
  L-Serine => L-Seryl-tRNA(Ser). ATP + L-Serine + tRNA(Ser) <=> AMP + Diphosphate + L-Seryl-tRNA(Ser) (R03662, EC 6.1.1.11). Catalysed by seryl-tRNA synthetase: serS (AB8735_19920).
  L-Threonine => L-Threonyl-tRNA(Thr). ATP + L-Threonine + tRNA(Thr) <=> AMP + Diphosphate + L-Threonyl-tRNA(Thr) (R03663, EC 6.1.1.3). Catalysed by threonyl-tRNA synthetase: thrS (AB8735_08350).
  L-Tryptophan => L-Tryptophanyl-tRNA(Trp). ATP + L-Tryptophan + tRNA(Trp) <=> AMP + Diphosphate + L-Tryptophanyl-tRNA(Trp) (R03664, EC 6.1.1.2). Catalysed by tryptophanyl-tRNA synthetase: trpS (AB8735_18345), trpS (AB8735_22770).
  L-Valine => L-Valyl-tRNA(Val). ATP + L-Valine + tRNA(Val) <=> AMP + Diphosphate + L-Valyl-tRNA(Val) (R03665, EC 6.1.1.9). Catalysed by valyl-tRNA synthetase: AB8735_14270.
  L-Aspartate => L-Aspartyl-tRNA(Asp). tRNA(Asp) + L-Aspartate + ATP <=> L-Aspartyl-tRNA(Asp) + Diphosphate + AMP (R05577, EC 6.1.1.12). Catalysed by aspartyl-tRNA synthetase: aspS (AB8735_13615), aspS (AB8735_19055).
  L-Glutamate => L-Glutamyl-tRNA(Glu). tRNA(Glu) + L-Glutamate + ATP <=> L-Glutamyl-tRNA(Glu) + Diphosphate + AMP (R05578, EC 6.1.1.17). Catalysed by glutamyl-tRNA synthetase: gltX (AB8735_26685).
  L-Serine => L-Seryl-tRNA(Sec). ATP + L-Serine + tRNA(Sec) <=> AMP + Diphosphate + L-Seryl-tRNA(Sec) (R08218, EC 6.1.1.11). Catalysed by seryl-tRNA synthetase: serS.

[Other genes on the map]
  AB8735_14090: tRNA-Ala [K14218]
  AB8735_14100: tRNA-Ala [K14218]
  AB8735_16710: tRNA-Ala [K14218]
  AB8735_19400: tRNA-Ala [K14218]
  AB8735_29185: tRNA-Ala [K14218]
  AB8735_14610: tRNA-Arg [K14219]
  AB8735_16885: tRNA-Arg [K14219]
  AB8735_20075: tRNA-Arg [K14219]
  AB8735_25485: tRNA-Arg [K14219]
  AB8735_25490: tRNA-Arg [K14219]
  AB8735_13665: tRNA-Asn [K14220]
  AB8735_13670: tRNA-Asn [K14220]
  AB8735_18565: tRNA-Asp [K14221]
  AB8735_18580: tRNA-Asp [K14221]
  AB8735_08430: tRNA-Cys [K14222]
  AB8735_15565: tRNA-Cys [K14222]
  AB8735_16470: tRNA-Gln [K14223]
  AB8735_26700: tRNA-Gln [K14223]
  AB8735_26715: tRNA-Gln [K14223]
  AB8735_18560: tRNA-Glu [K14224]
  AB8735_26705: tRNA-Glu [K14224]
  AB8735_26710: tRNA-Glu [K14224]
  AB8735_26720: tRNA-Glu [K14224]
  AB8735_08425: tRNA-Gly [K14225]
  AB8735_14370: tRNA-Gly [K14225]
  AB8735_18655: tRNA-Gly [K14225]
  AB8735_18660: tRNA-Gly [K14225]
  AB8735_18665: tRNA-Gly [K14225]
  AB8735_18670: tRNA-Gly [K14225]
  AB8735_18695: tRNA-Gly [K14225]
  AB8735_18930: tRNA-Gly [K14225]
  AB8735_15040: tRNA-His [K14226]
  AB8735_19420: tRNA-Ile [K14227]
  AB8735_09235: tRNA-Leu [K14228]
  AB8735_10615: tRNA-Leu [K14228]
  AB8735_15400: tRNA-Leu [K14228]
  AB8735_16320: tRNA-Leu [K14228]
  AB8735_19320: tRNA-Leu [K14228]
  AB8735_30155: tRNA-Leu [K14228]
  AB8735_36695: tRNA-Leu [K14228]
  AB8735_15115: tRNA-Lys [K14229]
  AB8735_15140: tRNA-Lys [K14229]
  AB8735_15170: tRNA-Lys [K14229]
  AB8735_18540: tRNA-Lys [K14229]
  AB8735_29990: tRNA-Lys [K14229]
  AB8735_30010: tRNA-Lys [K14229]
  AB8735_13660: tRNA-Ile [K14230]
  AB8735_17775: tRNA-Met [K14230]
  AB8735_20080: tRNA-Met [K14230]
  AB8735_24615: tRNA-Met [K14230]
  AB8735_24625: tRNA-Met [K14230]
  AB8735_36685: tRNA-Ile [K14230]
  AB8735_18570: tRNA-Phe [K14231]
  AB8735_08565: tRNA-Pro [K14232]
  AB8735_14365: tRNA-Pro [K14232]
  AB8735_20520: tRNA-Pro [K14232]
  AB8735_30525: tRNA-Pro [K14232]
  AB8735_20020: tRNA-Ser [K14233]
  AB8735_20070: tRNA-Ser [K14233]
  AB8735_20145: tRNA-Ser [K14233]
  AB8735_20270: tRNA-Ser [K14233]
  AB8735_17780: tRNA-Thr [K14234]
  AB8735_20735: tRNA-Thr [K14234]
  AB8735_21775: tRNA-Thr [K14234]
  AB8735_27450: tRNA-Thr [K14234]
  AB8735_17730: tRNA-Trp [K14235]
  AB8735_17795: tRNA-Tyr [K14236]
  AB8735_08370: tRNA-Val [K14237]
  AB8735_08380: tRNA-Val [K14237]
  AB8735_08435: tRNA-Val [K14237]
  AB8735_08440: tRNA-Val [K14237]
  AB8735_08445: tRNA-Val [K14237]
  AB8735_08450: tRNA-Val [K14237]
  AB8735_13340: tRNA-Val [K14237]
